glutathione-peroxide redox reactions in Hapterophycus canaliculatus
Subsystem of phaeogem Hapterophycus canaliculatus MALE, a genome-scale metabolic model of Hapterophycus canaliculatus. It holds 3 reactions and 22 genes.

1. PHGPX
   2 glutathione + a hydroperoxy-fatty-acyl-[lipid] => glutathione disulfide + a hydroxy-fatty-acyl-[lipid] + H2O  (cytosol)
   Genes: H_canaliculatus_M_contigs686_3_1

2. glutathione:NADP+ oxidoreductase
   glutathione disulfide + NADPH + H+ => 2 glutathione + NADP+  (cytosol)
   Genes: (H_canaliculatus_M_contigs831_2_2) or (H_canaliculatus_M_contigs47847_1_1) or (H_canaliculatus_M_contigs9369_1_1 and H_canaliculatus_M_contigs16021_1_3) or (H_canaliculatus_M_contigs9369_1_1) or (H_canaliculatus_M_contigs47847_1_1 and H_canaliculatus_M_contigs9369_1_1 and H_canaliculatus_M_contigs16021_1_3)

3. glutathione peroxidase
   2 glutathione + hydrogen peroxide => glutathione disulfide + 2 H2O  (cytosol)
   Genes: (H_canaliculatus_M_contigs3101_1_1) or (H_canaliculatus_M_contigs24721_1_1) or (H_canaliculatus_M_contigs51209_1_1) or (H_canaliculatus_M_contigs23141_1_1) or (H_canaliculatus_M_contigs686_3_1) or (H_canaliculatus_M_contigs1782_2_1 and H_canaliculatus_M_contigs35814_1_1) or (H_canaliculatus_M_contigs38366_2_1) or (H_canaliculatus_M_contigs41066_1_1) or (H_canaliculatus_M_contigs14503_1_1 and H_canaliculatus_M_contigs10096_1_1) or (H_canaliculatus_M_contigs3468_1_1) or (H_canaliculatus_M_contigs54807_1_1) or (H_canaliculatus_M_contigs4140_1_1) or (H_canaliculatus_M_contigs6234_1_1) or (H_canaliculatus_M_contigs7051_1_1) or (H_canaliculatus_M_contigs41196_1_1) or (H_canaliculatus_M_contigs15175_1_1)

Genes: H_canaliculatus_M_contigs686_3_1, H_canaliculatus_M_contigs3101_1_1, H_canaliculatus_M_contigs24721_1_1, H_canaliculatus_M_contigs51209_1_1, H_canaliculatus_M_contigs23141_1_1, H_canaliculatus_M_contigs1782_2_1, H_canaliculatus_M_contigs35814_1_1, H_canaliculatus_M_contigs38366_2_1, H_canaliculatus_M_contigs41066_1_1, H_canaliculatus_M_contigs14503_1_1, H_canaliculatus_M_contigs10096_1_1, H_canaliculatus_M_contigs3468_1_1, H_canaliculatus_M_contigs54807_1_1, H_canaliculatus_M_contigs4140_1_1, H_canaliculatus_M_contigs6234_1_1, H_canaliculatus_M_contigs7051_1_1, H_canaliculatus_M_contigs41196_1_1, H_canaliculatus_M_contigs15175_1_1, H_canaliculatus_M_contigs831_2_2, H_canaliculatus_M_contigs47847_1_1, H_canaliculatus_M_contigs9369_1_1, H_canaliculatus_M_contigs16021_1_3